Organism: Homo sapiens
Evidence: text mining, prediction, high-throughput screens or automatic expansion of pathway diagrams; not curated as such by hand

Text-mined or predicted regulation:
- CARF (Calcium-responsive transcription factor) induces transcription of [this gene product] [ExTRI; PMID 12581788]
- Transcription factors without a cited paper, each regulates transcription of [this gene product]: CEBPA, CTCF, E2F4, EGR1, ESR1, ETS1, FOS, GATA2, HNF4A, MITF, PRDM14, STAT1, TAL1, TFAP2C [PAZAR, DoRothEA confidence D]; ESR2, ETV4, KMT2A, TGIF2, ZFX [ReMap, DoRothEA confidence D]

Target: CDKN2AIP
Identifier: Q9NXV6
Protein name: CDKN2A-interacting protein